Ketobacter alkanivorans GI5
===========================

Carbohydrate-active enzymes of this genome, by CAZy family (locus or protein name [GenBank protein]).
Taxonomy ID: 1917421
Lineage: cellular organisms; Bacteria; Pseudomonadati; Pseudomonadota; Gammaproteobacteria; Pseudomonadales; Ketobacteraceae; Ketobacter
Glycoside Hydrolases (GH) in 19 proteins; GlycosylTransferases (GT) in 27 proteins; Carbohydrate Esterases (CE) in 2 proteins; Carbohydrate-Binding Modules (CBM) in 5 proteins

GH3
  Kalk_03010 [AUM11456.1]
GH5
  Kalk_10570 [AUM12836.1]
GH13
  Kalk_17895 [AUM14180.1]
GH23
  Kalk_19890 [AUM14551.1]
  Kalk_05290 [AUM11874.1]
  Kalk_16870 [AUM14000.1]
  Kalk_12275 [AUM13154.1]
  Kalk_16910 [AUM14003.1]
GH23+CBM50+CBM50+CBM50
  Kalk_01415 [AUM14799.1]
GH57
  Kalk_19760 [AUM14526.1]
GH73
  Kalk_04075 [AUM11646.1]
GH77
  Kalk_19755 (MalQ) [AUM14525.1]
GH103
  Kalk_16225 (MltB) [AUM14987.1]
  Kalk_09865 [AUM12702.1]
GHnc
  Kalk_07420 [AUM12250.1]
  Kalk_14655 [AUM13584.1]
  Kalk_20330 [AUM15047.1]
  Kalk_16220 [AUM13880.1]
GT1
  Kalk_08435 [AUM12444.1]
  Kalk_13125 [AUM13307.1]
GT2
  Kalk_04155 [AUM14841.1]
  Kalk_14770 [AUM13606.1]
GT4
  Kalk_14730 [AUM13598.1]
  Kalk_14685 [AUM13589.1]
  Kalk_14725 [AUM13597.1]
  Kalk_13895 [AUM13446.1]
  Kalk_15525 [AUM13747.1]
  Kalk_13880 [AUM13443.1]
  Kalk_14695 [AUM13591.1]
  Kalk_15515 [AUM13745.1]
  Kalk_14715 [AUM13595.1]
GT5
  Kalk_19780 [AUM14530.1]
GT19
  Kalk_04525 [AUM11728.1]
GT25
  Kalk_13925 (fragment) [AUM13452.1]
GT28
  Kalk_17420 (MurG) [AUM14094.1]
GT30
  Kalk_13935 [AUM14960.1]
GT35
  Kalk_19750 [AUM15039.1]
GT51
  Kalk_16375 (MrcB) [AUM13905.1]
  Kalk_15630 [AUM13766.1]
GT81
  Kalk_17890 [AUM14179.1]
GT119
  Kalk_16230 [AUM13881.1]
  Kalk_17415 (FtsW) [AUM14093.1]
GT121
  Kalk_13930 [AUM13453.1]
GTnc
  Kalk_15495 (PseG) [AUM13741.1]
  Kalk_06980 [AUM12167.1]
CE11
  Kalk_17450 [AUM14098.1]
  Kalk_13215 (LpxC) [AUM13324.1]
CBM48+GH13
  Kalk_19770 [AUM14528.1]
CBM50
  Kalk_04330 [AUM11691.1]
  Kalk_11405 [AUM14920.1]
  Kalk_14915 [AUM13634.1]